Organism: Panicum virgatum
Source: SwitchgrassCyc enzyme list, placed on PMN pathways by enzyme name (computationally predicted pathway/genome database)

Reactions in order:
1. hν [cytosol] + 2 plastoquinone + 4 H+ [out] + 2 H2O [in] => 2 plastoquinol + 4 H+ [in] + dioxygen [in] (EC 1.10.3.9)
   enzyme: photosystem II, encoded by Pavir.7KG182671, Pavir.7KG182680, Pavir.7KG182626, Pavir.8KG281503, Pavir.7KG182635, Pavir.7KG253100, Pavir.J668701, Pavir.2KG591500, Pavir.6NG311600, Pavir.2KG074116, Pavir.2KG277628, Pavir.J040700, Pavir.2KG014100, Pavir.1NG318300, Pavir.5NG088800, Pavir.3NG070200, Pavir.5NG316600, Pavir.3NG258272, Pavir.5NG524100, Pavir.3NG076928, Pavir.5NG284300, Pavir.3NG242300, Pavir.6KG096700, Pavir.9KG172013, Pavir.9KG439000, Pavir.3KG058700, Pavir.3KG353200, Pavir.6KG363200, Pavir.J683228, Pavir.3KG515700, Pavir.5KG457500, Pavir.7NG135812, Pavir.5KG087800, Pavir.7NG339400, Pavir.5KG569100, Pavir.5KG588200, Pavir.2NG003800, Pavir.2NG630000, Pavir.2NG082714, Pavir.2NG154900, Pavir.9NG426014
2. a plastoquinol + 2 oxidized plastocyanin [in] + 2 H+ [out] => a plastoquinone + 4 H+ [in] + 2 reduced plastocyanin [in] (EC 7.1.1.6)
   enzyme: plastoquinol-plastocyanin reductase, encoded by Pavir.2KG221700, Pavir.1NG147600, Pavir.5NG178581, Pavir.1KG154500, Pavir.8NG211702, Pavir.8NG211703
3. hν [cytosol] + a reduced plastocyanin [in] + an oxidized ferredoxin [iron-sulfur] cluster [out] => an oxidized plastocyanin [in] + a reduced ferredoxin [iron-sulfur] cluster [out] (EC 1.97.1.12)
   enzyme: photosystem I, encoded by Pavir.7KG142800, Pavir.7KG111555, Pavir.1NG046200, Pavir.2KG422000, Pavir.3NG310900, Pavir.9KG033180, Pavir.9KG312600, Pavir.9KG314547, Pavir.3KG245954, Pavir.7NG212034, Pavir.9NG084200, Pavir.2NG474700, Pavir.9NG487900, Pavir.9NG118700
4. NADP+ [out] + H+ [out] + 2 reduced ferredoxin [iron-sulfur] cluster [out] <=> 2 oxidized ferredoxin [iron-sulfur] cluster [out] + NADPH [out] (EC 1.18.1.2)
   enzyme: ferredoxin-NADP+ reductase, encoded by Pavir.2KG034200, Pavir.1NG001600, Pavir.2KG050200, Pavir.5NG132700, Pavir.9KG309189, Pavir.1KG004800, Pavir.5KG125600, Pavir.9NG080400, Pavir.2NG038300
5. glycerone phosphate + D-glyceraldehyde 3-phosphate <=> β-D-fructofuranose 1,6-bisphosphate (EC 4.1.2.13)
   enzyme: fructose-bisphosphate aldolase, encoded by Pavir.8KG064300, Pavir.4KG304400, Pavir.1NG457400, Pavir.5NG135800, Pavir.5NG012556, Pavir.3NG030100, Pavir.3KG041253, Pavir.1KG219100, Pavir.5KG704300, Pavir.5KG128900, Pavir.8NG060400, Pavir.4NG198500
   follows step 13
6. β-D-fructofuranose 1,6-bisphosphate + H2O => β-D-fructofuranose 6-phosphate + phosphate (EC 3.1.3.11; location: periplasm (sensu Gram-negative Bacteria), cytosol)
   enzyme: fructose-1,6-bisphosphatase, encoded by Pavir.8KG315000, Pavir.4KG356400, Pavir.5NG110100, Pavir.3NG140753, Pavir.9KG500300, Pavir.3KG122783, Pavir.5KG658300, Pavir.9NG705800, Pavir.4NG273000
7. β-D-fructofuranose 6-phosphate + D-glyceraldehyde 3-phosphate <=> D-erythrose 4-phosphate + D-xylulose 5-phosphate (EC 2.2.1.1)
   enzyme: transketolase, encoded by Pavir.7KG062229, Pavir.7KG032229, Pavir.4KG017300, Pavir.7NG211917, Pavir.5KG040950, Pavir.4NG035900
8. D-xylulose 5-phosphate <=> D-ribulose 5-phosphate (EC 5.1.3.1)
   enzyme: ribulose-phosphate 3-epimerase, encoded by Pavir.2KG203171, Pavir.9KG607000, Pavir.9NG731100, Pavir.2NG418800
   follows step 16
9. D-ribulose 5-phosphate + ATP => H+ + D-ribulose-1,5-bisphosphate + ADP (EC 2.7.1.19)
   enzyme: phosphoribulokinase, encoded by Pavir.7KG319200, Pavir.1NG438700, Pavir.1KG462500, Pavir.2NG117500
   follows step 17
10. D-ribulose-1,5-bisphosphate + CO2 + H2O => 2 3-phospho-D-glycerate + 2 H+ (EC 4.1.1.39)
   enzyme: ribulose bisphosphate carboxylase, encoded by Pavir.3NG134100, Pavir.3NG134000, Pavir.3NG106400, Pavir.3KG230381, Pavir.3KG417600, Pavir.9NG204511, Pavir.9NG204584
11. 3-phospho-D-glycerate + ATP <=> 3-phospho-D-glyceroyl phosphate + ADP (EC 2.7.2.3)
   enzyme: phosphoglycerate kinase, encoded by Pavir.4KG359776, Pavir.1NG064600, Pavir.9KG200000, Pavir.3NG079559, Pavir.3KG372762, Pavir.1KG072100, Pavir.8NG239507, Pavir.9NG326300, Pavir.4NG276011
12. 3-phospho-D-glyceroyl phosphate + NADPH + H+ => D-glyceraldehyde 3-phosphate + phosphate + NADP+ (EC 1.2.1.13)
   enzyme: glyceraldehyde-3-phosphate dehydrogenase, encoded by Pavir.7KG187300, Pavir.6NG019600, Pavir.6NG038600, Pavir.1NG066000, Pavir.1NG119400, Pavir.1NG170138, Pavir.5NG493500, Pavir.5NG132200, Pavir.3NG258063, Pavir.9KG550900, Pavir.6KG023500, Pavir.3KG325100, Pavir.1KG073700, Pavir.5KG548300, Pavir.7NG178500, Pavir.5KG124900, Pavir.9NG085000, Pavir.9NG759977
13. D-glyceraldehyde 3-phosphate <=> glycerone phosphate (EC 5.3.1.1)
   enzyme: triose-phosphate isomerase, encoded by Pavir.2KG381700, Pavir.5NG089900, Pavir.5NG582700, Pavir.3KG264452, Pavir.5KG089300, Pavir.5KG621500, Pavir.2NG450900
14. D-sedoheptulose 1,7-bisphosphate <=> glycerone phosphate + D-erythrose 4-phosphate (EC 4.1.2.13)
   no enzyme is linked to this step in the database
15. H2O + D-sedoheptulose 1,7-bisphosphate => D-sedoheptulose 7-phosphate + phosphate (EC 3.1.3.37)
   enzyme: sedoheptulose bisphosphatase, encoded by Pavir.5NG632004, Pavir.5KG535300
16. D-sedoheptulose 7-phosphate + D-glyceraldehyde 3-phosphate <=> D-ribose 5-phosphate + D-xylulose 5-phosphate (EC 2.2.1.1)
   enzyme: transketolase, encoded by Pavir.7KG062229, Pavir.7KG032229, Pavir.4KG017300, Pavir.7NG211917, Pavir.5KG040950, Pavir.4NG035900
17. D-ribose 5-phosphate <=> D-ribulose 5-phosphate (EC 5.3.1.6)
   enzyme: ribose-5-phosphate isomerase, encoded by Pavir.7KG080700, Pavir.2KG062200, Pavir.5NG249700, Pavir.3NG141348, Pavir.9KG312573, Pavir.3KG226535, Pavir.5KG351500, Pavir.7NG037400, Pavir.9NG082273, Pavir.2NG054800

Genes (158): Pavir.7KG182671, Pavir.7KG182680, Pavir.7KG182626, Pavir.8KG281503, Pavir.7KG182635, Pavir.7KG253100, Pavir.J668701, Pavir.2KG591500, Pavir.6NG311600, Pavir.2KG074116, Pavir.2KG277628, Pavir.J040700, Pavir.2KG014100, Pavir.1NG318300, Pavir.5NG088800, Pavir.3NG070200, Pavir.5NG316600, Pavir.3NG258272, Pavir.5NG524100, Pavir.3NG076928, Pavir.5NG284300, Pavir.3NG242300, Pavir.6KG096700, Pavir.9KG172013, Pavir.9KG439000, Pavir.3KG058700, Pavir.3KG353200, Pavir.6KG363200, Pavir.J683228, Pavir.3KG515700, Pavir.5KG457500, Pavir.7NG135812, Pavir.5KG087800, Pavir.7NG339400, Pavir.5KG569100, Pavir.5KG588200, Pavir.2NG003800, Pavir.2NG630000, Pavir.2NG082714, Pavir.2NG154900, Pavir.9NG426014, Pavir.2KG221700, Pavir.1NG147600, Pavir.5NG178581, Pavir.1KG154500, Pavir.8NG211702, Pavir.8NG211703, Pavir.7KG142800, Pavir.7KG111555, Pavir.1NG046200, Pavir.2KG422000, Pavir.3NG310900, Pavir.9KG033180, Pavir.9KG312600, Pavir.9KG314547, Pavir.3KG245954, Pavir.7NG212034, Pavir.9NG084200, Pavir.2NG474700, Pavir.9NG487900, Pavir.9NG118700, Pavir.2KG034200, Pavir.1NG001600, Pavir.2KG050200, Pavir.5NG132700, Pavir.9KG309189, Pavir.1KG004800, Pavir.5KG125600, Pavir.9NG080400, Pavir.2NG038300, Pavir.8KG064300, Pavir.4KG304400, Pavir.1NG457400, Pavir.5NG135800, Pavir.5NG012556, Pavir.3NG030100, Pavir.3KG041253, Pavir.1KG219100, Pavir.5KG704300, Pavir.5KG128900, Pavir.8NG060400, Pavir.4NG198500, Pavir.8KG315000, Pavir.4KG356400, Pavir.5NG110100, Pavir.3NG140753, Pavir.9KG500300, Pavir.3KG122783, Pavir.5KG658300, Pavir.9NG705800, Pavir.4NG273000, Pavir.7KG062229, Pavir.7KG032229, Pavir.4KG017300, Pavir.7NG211917, Pavir.5KG040950, Pavir.4NG035900, Pavir.2KG203171, Pavir.9KG607000, Pavir.9NG731100, Pavir.2NG418800, Pavir.7KG319200, Pavir.1NG438700, Pavir.1KG462500, Pavir.2NG117500, Pavir.3NG134100, Pavir.3NG134000, Pavir.3NG106400, Pavir.3KG230381, Pavir.3KG417600, Pavir.9NG204511, Pavir.9NG204584, Pavir.4KG359776, Pavir.1NG064600, Pavir.9KG200000, Pavir.3NG079559, Pavir.3KG372762, Pavir.1KG072100, Pavir.8NG239507, Pavir.9NG326300, Pavir.4NG276011, Pavir.7KG187300, Pavir.6NG019600, Pavir.6NG038600, Pavir.1NG066000, Pavir.1NG119400, Pavir.1NG170138, Pavir.5NG493500, Pavir.5NG132200, Pavir.3NG258063, Pavir.9KG550900, Pavir.6KG023500, Pavir.3KG325100, Pavir.1KG073700, Pavir.5KG548300, Pavir.7NG178500, Pavir.5KG124900, Pavir.9NG085000, Pavir.9NG759977, Pavir.2KG381700, Pavir.5NG089900, Pavir.5NG582700, Pavir.3KG264452, Pavir.5KG089300, Pavir.5KG621500, Pavir.2NG450900, Pavir.5NG632004, Pavir.5KG535300, Pavir.7KG080700, Pavir.2KG062200, Pavir.5NG249700, Pavir.3NG141348, Pavir.9KG312573, Pavir.3KG226535, Pavir.5KG351500, Pavir.7NG037400, Pavir.9NG082273, Pavir.2NG054800

This is the pathway oxygenic photosynthesis

Identifier: PHOTOALL-PWY
Synonyms: C3 photosynthesis
Pathway class: Photosynthesis
Sub-pathways: Calvin-Benson-Bassham cycle; photosynthesis light reactions
Linked pathways: CO2 -> CO2 input
Expected taxonomic range: Glaucocystophyceae; Haptophyceae; Rhizaria; stramenopiles; Cryptophyta; Euglenozoa; Rhodophyta; Cyanobacteriota; Viridiplantae

Summary (from the reference record of this pathway):
Photosynthesis is a process in which energy from sunlight is harvested and used to fix CO2 into carbohydrates. Photosynthesis occurrs in bacteria, algae, phytoplankton and higher plants. During photosynthesis the solar energy is trapped by light-harvesting complexes, and used to split a donor molecule, generating high potential electrons that are channeled to NADP+, forming NADPH, which can be used to reduce CO2.

In oxygenic photosynthesis the donor molecule is water, resulting in the release of molecular dioxygen. Some bacteria perform anoxygenic photosynthesis, in which different donor molecules are used for production of high potential electrons. An example are phototrophic sufur bacteria, which use sulfide, releasing molecular sulfur as a by-product.

Photosynthesis is divided into two general subprocesses: the "light reactions" and the "dark reactions". The light reactions comprise the trapping of sunlight, the production of NADPH and ATP, and the release of molecular dioxygen (see photosynthesis light reactions).

The dark reactions, better known as the Calvin-Benson-Bassham cycle, comprise of the use of NADPH and ATP to fix CO2 and produce carbohydrates.
